EMBL GEMs Xanthobacter autotrophicus Py2, a genome-scale metabolic model of Xanthobacter autotrophicus Py2: subsystems with one or two reactions
The model file names no subsystems; reactions are grouped by the subsystem or pathway that their identifiers have in BiGG, VMH, KEGG or MetaCyc, so a group may be only a fragment of its pathway.

Benzoate degradation
- Coenzyme A + 3-Oxoadipyl-CoA → Acetyl-CoA + Succinyl-CoA in the cytosol. 3-oxoadipyl-CoA thiolase (EC 2.3.1.174), encoded by WP_012112924.1 or WP_012113140.1 or WP_012115085.1.

Urea cycle and metabolism of amino groups
- 4-Aminobutanal + H2O + Nicotinamide adenine dinucleotide phosphate → 4-Aminobutanoate + 2 H+ + Nicotinamide adenine dinucleotide phosphate - reduced in the cytosol. 4-Aminobutyraldehyde:NAD+ oxidoreductase (EC 1.2.1.3), encoded by WP_011996024.1.

Aminosugars metabolism
- N-Acetyl-D-glucosamine 6-phosphate ⇌ N-Acetyl-D-glucosamine 1-phosphate in the cytosol. Phosphoacetylglucosamine mutase (EC 5.4.2.3), no gene assigned.

Propanoate metabolism
- ATP + Coenzyme A + Propionate (n-C3:0) → AMP + Propanoyl-CoA + Diphosphate in the cytosol. Acetyl-CoA synthase (propionate) (EC 6.2.1.17), encoded by WP_012114483.1 or WP_012115502.1.
- Coenzyme A + Nicotinamide adenine dinucleotide + (S)-Methylmalonate semialdehyde → CO2 + Nicotinamide adenine dinucleotide - reduced + Propanoyl-CoA in the cytosol. (S)-Methylmalonate semialdehyde:NAD+ oxidoreductase (CoA-propanoylating) (EC 1.2.1.27), encoded by WP_012115224.1.

Pyruvate Met
- Acetyl phosphate + H2O → Acetate + H+ + Phosphate in the cytosol. Acylphosphatase (2) (EC 3.6.1.7), encoded by WP_012115767.1.

Coenzymes and prosthetic groups
- 5-amino-1-(5-phospho-D-ribosyl)imidazole + H2O → 4-Amino-5-hydroxymethyl-2-methylpyrimidine + Glycolaldehyde + 0.5 O2 + Phosphate in the cytosol. 4 amino 5 hydroxymethyl 2 methylpyrimidine synthetase, encoded by WP_012115490.1.

TCA cycle
- Nicotinamide adenine dinucleotide + Dihydrolipoamide → H+ + Nicotinamide adenine dinucleotide - reduced + Lipoamide in the cytosol. Pyruvate dehydrogenase (dihydrolipoamide dehydrogenase) reversible (EC 1.8.1.4), encoded by WP_011993149.1 or WP_011995837.1 or WP_012115866.1.
- 2-Oxoglutarate + H+ + Lipoamide ⇌ CO2 + S Succinyldihydrolipoamide in the cytosol. Oxoglutarate dehydrogenase (lipoamide) (EC 1.2.4.2), encoded by WP_011995834.1.

Stickland Reaction
- 2-Oxoglutarate + D-Alanine ⇌ D-Glutamate + Pyruvate in the cytosol. D-alanine transaminase (EC 2.6.1.21), encoded by WP_012116364.1.

Glycerolipid metabolism
- D-Glyceraldehyde + H+ + Nicotinamide adenine dinucleotide phosphate - reduced → Glycerol + Nicotinamide adenine dinucleotide phosphate in the cytosol. Alcohol dehydrogenase  glycerol  NADP (EC 1.1.1.72), encoded by WP_012113143.1.
- D-Glyceraldehyde + H2O + Nicotinamide adenine dinucleotide → (R)-Glycerate + 2 H+ + Nicotinamide adenine dinucleotide - reduced in the cytosol. D-Glyceraldehyde dehydrogenase (EC 1.2.1.3), encoded by WP_011996024.1 or WP_012113377.1.

Redox Metabolism
- Hydrogen peroxide + Methanol → Formaldehyde + 2 H2O in the cytosol. Peroxidase (multiple substrates) (EC 1.11.1.7), no gene assigned.
- Formaldehyde + H2O + Nicotinamide adenine dinucleotide → Formate + 2 H+ + Nicotinamide adenine dinucleotide - reduced in the cytosol. Aldehyde dehydrogenase  formaldehyde  NAD (EC 1.2.1.46), encoded by WP_012113354.1 or WP_012113377.1.

Glycine, serine and threonine metabolism
- Betaine aldehyde + H2O + Nicotinamide adenine dinucleotide → Glycine betaine + 2 H+ + Nicotinamide adenine dinucleotide - reduced in the cytosol. Betaine-aldehyde dehydrogenase (EC 1.2.1.8), encoded by WP_011992978.1.

Alternate Carbon and Nitrogen source, Amines and Polyamines Metabolism
- Betaine aldehyde + H2O + Nicotinamide adenine dinucleotide phosphate → Glycine betaine + 2 H+ + Nicotinamide adenine dinucleotide phosphate - reduced in the cytosol. Betaine-aldehyde dehydrogenase (EC 1.2.1.8), encoded by WP_011992978.1.
- H2O + Choline sulfate → Choline + H+ + Sulfate in the cytosol. CHOLINE-SULFATASE-RXN (EC 3.1.6.6), encoded by WP_012115386.1.

Other Amino Acid Metabolism
- Choline + Nicotinamide adenine dinucleotide → Betaine aldehyde + H+ + Nicotinamide adenine dinucleotide - reduced in the cytosol. Choline dehydrogenase (EC 1.1.1.1), encoded by WP_012113637.1.

Purine metabolism
- ATP + Deoxyguanosine → ADP + DGMP + H+ in the cytosol. Deoxyguanosine kinase (EC 2.7.1.113, 2.7.1.145, 2.7.1.74), no gene assigned.

Phenylacetyl-CoA pathway
- Coenzyme A + 2 H2O + 1,2-Dihydroxy-1,2-dihydrophenylacetyl-CoA → (3S)-3-Hydroxyadipyl-CoA + Acetyl-CoA + H+ + H2 in the cytosol. 1,2-Dihydroxy-1,2-dihydrophenylacetyl-CoA Hydratase/Isomerase/Ketothiolase complex, encoded by (WP_012112922.1 and WP_012112924.1 and WP_012112926.1) or (WP_012112922.1 and WP_012112926.1 and WP_012113140.1).

Pyrimidine catabolism
- 5,6-dihydrouracil + H2O → H+ + N-Carbamoyl-beta-alanine in the cytosol. Dihydropyrimidinase (5,6-dihydrouracil) (EC 3.5.2.2), no gene assigned.
- 2 H+ + H2O + N-Carbamoyl-beta-alanine → Beta-Alanine + CO2 + Ammonium in the cytosol. B-ureidopropionase (EC 3.5.1.6), encoded by WP_012115351.1.

Riboflavin metabolism
- GTP + 3 H2O → Formate + 2 H+ + Diphosphate + 2 5 Diamino 6 hydroxy 4 5 phosphoribosylamino pyrimidine in the cytosol. GTP cyclohydrolase II, encoded by WP_012114062.1 or WP_012116104.1.
- H+ + H2O + 2 5 Diamino 6 hydroxy 4 5 phosphoribosylamino pyrimidine → 5-Amino-6-(5'-phosphoribosylamino)uracil + Ammonium in the cytosol. Diaminohydroxyphosphoribosylaminopyrimidine deaminase, encoded by WP_012116247.1.

Methane metabolism
- Formate + Nicotinamide adenine dinucleotide → CO2 + Nicotinamide adenine dinucleotide - reduced in the cytosol. Formate dehydrogenase (EC 1.2.1.2), encoded by (WP_012115452.1 and WP_049775923.1) or (WP_012112680.1 and WP_012112681.1 and WP_012112682.1).

Membrane bioenergetics
- FMN + H+ + Nicotinamide adenine dinucleotide phosphate - reduced → Nicotinamide adenine dinucleotide phosphate + Flavin mononucleotide reduced in the cytosol. FMN reductase  NADPH dependent, encoded by WP_012113148.1.

Photosynthesis
- H+ + Nicotinamide adenine dinucleotide phosphate + 2 Reduced ferredoxin ⇌ Nicotinamide adenine dinucleotide phosphate - reduced + 2 Oxidized ferredoxin in the cytosol. Ferredoxin---NADP+ reductase (EC 1.18.1.2), no gene assigned.

Glycolysis
- Flavin adenine dinucleotide oxidized [cytosol] + D-Gluconate [periplasm] ⇌ Flavin adenine dinucleotide reduced [cytosol] + 2-Dehydro-D-gluconate [periplasm]. GADktpp (EC 1.1.99.3), encoded by WP_012112840.1 and WP_012113090.1.

Galactose metabolism
- Alpha-D-Galactose 1-phosphate + H+ + UTP ⇌ Diphosphate + UDPgalactose in the cytosol. Galactose 1 phosphate uridylyltransferase (EC 2.7.7.64), no gene assigned.

Calvin cycle/Pentose phosphate pathway
- (R)-S-Lactoylglutathione ⇌ Reduced glutathione + Methylglyoxal in the cytosol. Glyoxalase I; Ni-dependent (EC 4.4.1.5), encoded by WP_012115722.1.

Glutathione metabolism
- 2 Reduced glutathione + Hydrogen peroxide → Oxidized glutathione + 2 H2O in the cytosol. Glutathione peridoxase (EC 1.11.1.9), encoded by WP_041575784.1.

Terpenoid backbone biosynthesis
- Hydroxymethylglutaryl CoA → Acetoacetate + Acetyl-CoA in the cytosol. Hydroxymethylglutaryl-CoA lyase (EC 4.1.3.4), encoded by WP_012113877.1.

Starch and sucrose metabolism
- H2O + Maltose → 2 D-Glucose in the cytosol. Alpha glucosidase (EC 3.2.1.20), no gene assigned.

Inositol phosphate metabolism
- D-Glucose 6-phosphate → 1D-myo-Inositol 1-phosphate in the cytosol. Myo Inositol 1 phosphate synthase (EC 5.5.1.4), no gene assigned.

1 2 Propanediol Catabolism
- Coenzyme A + Nicotinamide adenine dinucleotide + Propanal ⇌ H+ + Nicotinamide adenine dinucleotide - reduced + Propanoyl-CoA in the cytosol. Methylmalonate-semialdehyde dehydrogenase (propanol) (EC 1.2.1.87), encoded by WP_012114221.1.

Inositol Metabolism
- Coenzyme A + Malonate semialdehyde + Nicotinamide adenine dinucleotide → Acetyl-CoA + CO2 + Nicotinamide adenine dinucleotide - reduced in the cytosol. Methylmalonate-semialdehyde dehydrogenase (malonic semialdehyde) (EC 1.2.1.27), encoded by WP_012114221.1 or WP_012115224.1.

Other
- H+ + Ammonia ⇌ Ammonium in the cytosol. Ammomnium proton dissociation, spontaneous (no gene).

Biomass and maintenance functions
- ATP + H2O → ADP + H+ + Phosphate in the cytosol. Nucleoside-triphosphatase (ATP) (EC 3.6.4.9), encoded by WP_011996008.1 or WP_012115059.1.
- ATP + H2O → ADP + H+ + Phosphate in the cytosol. ATP maintenance requirement (EC 3.6.1.15, 3.6.1.3, 3.6.1.5), spontaneous (no gene).

Pyrimidine metabolism
- H2O + UTP → H+ + Phosphate + UDP in the cytosol. Nucleoside-triphosphatase (UTP) (EC 3.6.1.5), encoded by WP_012115413.1.
- ITP + Uridine → H+ + IDP + UMP in the cytosol. Uridine kinase (ITP:Uridine) (EC 2.7.1.48), no gene assigned.

Amino Acid Metabolism
- N2-Acetyl-L-ornithine + L-Glutamate ⇌ N-Acetyl-L-glutamate + Ornithine in the cytosol. Ornithine transacetylase (EC 2.3.1.35), encoded by WP_012114605.1 or WP_012116337.1.

Aromatic Acid Breakdown
- Phenylacetic acid [extracellular space] ⇌ Phenylacetic acid [periplasm]. Phenylacetic acid transport via outer membrane porin, no gene assigned.

Gluconeogenesis
- H+ + Pyruvate + Lipoamide → CO2 + S-Acetyldihydrolipoamide in the cytosol. Pyruvate dehydrogenase (lipoamide) (EC 1.2.4.1), encoded by WP_012113596.1 or WP_012115866.1.
- Coenzyme A + S-Acetyldihydrolipoamide ⇌ Acetyl-CoA + Dihydrolipoamide in the cytosol. Pyruvate dehydrogenase (dihydrolipoamide) reversible (EC 2.3.1.12), no gene assigned.

Phenylalanine metabolism
- H2 + O2 + Phenylacetyl-CoA → 1,2-Dihydroxy-1,2-dihydrophenylacetyl-CoA in the cytosol. Phenylacetyl-CoA oxygenase/reductase, no gene assigned.

Respiration
- ATP + Diphosphate → ADP + Inorganic triphosphate in the cytosol. Polyphosphate kinase, encoded by WP_012114502.1 or WP_012115104.1.
- ATP + Phosphate → ADP + Diphosphate in the cytosol. Polyphosphate kinase, encoded by WP_012114502.1.

Nucleotides and nucleic acids
- ATP + N2-Formyl-N1-(5-phospho-D-ribosyl)glycinamide + L-Glutamine + H2O → ADP + 2-(Formamido)-N1-(5-phospho-D-ribosyl)acetamidine + L-Glutamate + 2 H+ + Phosphate in the cytosol. Phosphoribosylformylglycinamidine synthase (EC 6.3.5.3), encoded by WP_012116059.1 and WP_012116060.1 and WP_041577551.1.
- 2 H2O + O2 + Urate → Allantoin + CO2 + Hydrogen peroxide in the cytosol. Uricase (EC 1.7.3.3), encoded by WP_012115266.1.

Vitamin B6 metabolism
- O2 + Pyridoxine → Hydrogen peroxide + Pyridoxal in the cytosol. Pyridoxine oxidase (EC 1.4.3.5), encoded by WP_041575493.1.

Secondary transporters
- H+ [extracellular space] + D-Sorbitol [extracellular space] → H+ [cytosol] + D-Sorbitol [cytosol]. D sorbitol transport in via proton symport, no gene assigned.

Cofactor Metabolism
- Isochorismate + Succinic semialdehyde → 2-Succinyl-6-hydroxy-2,4-cyclohexadiene-1-carboxylate + Pyruvate in the cytosol. SHCHCS, no gene assigned.

Oxidoreduction of electron transfer metabolites
- H+ + Nicotinamide adenine dinucleotide phosphate - reduced + Succinyl-CoA ⇌ Coenzyme A + Nicotinamide adenine dinucleotide phosphate + Succinic semialdehyde in the cytosol. Succinyl-coA reductase (NADPH) (EC 1.2.1.76), encoded by WP_012115248.1.

SUCC transport
- ATP [cytosol] + H2O [cytosol] + Succinate [extracellular space] → ADP [cytosol] + H+ [cytosol] + Phosphate [cytosol] + Succinate [cytosol]. Succinate transport via ABC system, encoded by WP_012114795.1.

Cofactor and Prosthetic Group Metabolism
- Hydrogen peroxide + Reduced thioredoxin → 2 H2O + Oxidized thioredoxin in the cytosol. Hydrogen peroxide reductase (thioredoxin) (EC 1.11.1.16), encoded by WP_041575784.1 or (WP_012115276.1 and WP_012116163.1) or (WP_012116163.1 and WP_049775973.1).

ATP-driven transport
- ATP [cytosol] + H2O [cytosol] + L-Threonine [extracellular space] → ADP [cytosol] + H+ [cytosol] + Phosphate [cytosol] + L-Threonine [cytosol]. L-threonine transport via ABC system, encoded by (WP_011995721.1 and WP_012115872.1 and WP_012115873.1 and WP_012115874.1 and WP_012115875.1) or (WP_012112662.1 and WP_012112665.1 and WP_012116023.1 and WP_012116184.1 and WP_041576334.1).

Tryptophan metabolism
- 2-Oxoglutarate + L-Tryptophan ⇌ L-Glutamate + Indolepyruvate in the cytosol. Tryptophan transaminase (EC 2.6.1.27), encoded by WP_011996059.1 or WP_011996072.1 or WP_012115355.1.

Transport, ABC system
- ATP [cytosol] + H2O [cytosol] + Urea [periplasm] → ADP [cytosol] + H+ [cytosol] + Phosphate [cytosol] + Urea [cytosol]. Urea transport via ABC system (periplasm), encoded by WP_012116117.1 and WP_012116118.1 and WP_012116120.1 and WP_012116121.1 and WP_049776180.1.